Pyridoxine 5'-phosphate biosynthesis in Roseiarcus fermentans

Class: Cofactor biosynthesis. Proteins placed by automatic annotation (unreviewed entries).

Sub-pathway: pyridoxine 5'-phosphate from D-erythrose 4-phosphate
Step 4 of 5: 4-hydroxythreonine-4-phosphate dehydrogenase (EC 1.1.1.262). Genes: pdxA (DFR50_1036, A0A366FRF2)
  4-(phosphooxy)-L-threonine + NAD(+) = 3-amino-2-oxopropyl phosphate + CO2 + NADH [RHEA:32275]
Step 5 of 5: pyridoxine 5'-phosphate synthase (EC 2.6.99.2). Genes: pdxJ (DFR50_1473, A0A366EKX0)
  3-amino-2-oxopropyl phosphate + 1-deoxy-D-xylulose 5-phosphate = pyridoxine 5'-phosphate + phosphate + 2 H2O + H(+) [RHEA:15265]
